Folate biosynthesis in Longitalea SCSIO 12813

Genome GCF_030845195.1 (Bacteroidota); 7 of 9 orthologous groups present.

- FolE, GTP cyclohydrolase I (COG0302; EC 3.5.4.16): RA156_RS05400 (WP_306643502.1, 223 aa)
- NIF3, GTP cyclohydrolase II (COG0327; EC 3.5.4.16): RA156_RS11300 (WP_306640184.1, 364 aa)
- FolB, Dihydroneopterin aldolase (COG1539; EC 4.1.2.25): RA156_RS14170 (WP_306641010.1, 116 aa)
- FolK, 7,8-dihydro-6-hydroxymethylpterin-pyrophosphokinase (COG0801; EC 2.7.6.3): RA156_RS02135 (WP_306642405.1, 167 aa)
- FolP, Dihydropteroate synthase (COG0294; EC 2.5.1.15): RA156_RS06410 (WP_306643734.1, 276 aa)
- FolC, Folylpolyglutamate synthase/Dihydrofolate synthase (COG0285; EC 6.3.2.12;EC 6.3.2.17): RA156_RS00715 (WP_306641972.1, 404 aa)
- FolA, Dihydrofolate reductase (COG0262; EC 1.5.1.3): RA156_RS12525 (WP_306640504.1, 169 aa)
Not found in this genome: FolE2 (COG1469), PhoA (COG1785)
